Organism: Inquilinus limosus. Proteins placed by automatic annotation (unreviewed entries).

Sub-pathway: L-tryptophan from chorismate
Step 1 of 5: anthranilate synthase (EC 4.1.3.27). Genes: trpE (BWR60_21985, A0A211ZIC0)
  chorismate + L-glutamine = anthranilate + pyruvate + L-glutamate + H(+) [RHEA:21732]
Step 2 of 5: anthranilate phosphoribosyltransferase (EC 2.4.2.18). Genes: trpD (BWR60_21995, A0A211ZI22)
  N-(5-phospho-beta-D-ribosyl)anthranilate + diphosphate = 5-phospho-alpha-D-ribose 1-diphosphate + anthranilate [RHEA:11768]
Step 3 of 5: phosphoribosylanthranilate isomerase (EC 5.3.1.24). Genes: trpF (BWR60_31285, A0A211Z7X5)
  N-(5-phospho-beta-D-ribosyl)anthranilate = 1-(2-carboxyphenylamino)-1-deoxy-D-ribulose 5-phosphate [RHEA:21540]
Step 4 of 5: indole-3-glycerol-phosphate synthase (EC 4.1.1.48). Genes: trpC (BWR60_22000, A0A211ZI49), BWR60_00445 (A0A211ZUW8)
  1-(2-carboxyphenylamino)-1-deoxy-D-ribulose 5-phosphate + H(+) = (1S,2R)-1-C-(indol-3-yl)glycerol 3-phosphate + CO2 + H2O [RHEA:23476]
Step 5 of 5: tryptophan synthase (EC 4.2.1.20). Genes: trpB (BWR60_31290, A0A211Z801), trpA (BWR60_31295, A0A211Z8E2)
  (1S,2R)-1-C-(indol-3-yl)glycerol 3-phosphate + L-serine = D-glyceraldehyde 3-phosphate + L-tryptophan + H2O [RHEA:10532]

Pathway: L-tryptophan biosynthesis (amino-acid biosynthesis) in Inquilinus limosus.
